Organism: Ornithinimicrobium humiphilum. Proteins placed by automatic annotation (unreviewed entries).

Sub-pathway: S-adenosyl-L-methionine from L-methionine
Step 1 of 1: methionine adenosyltransferase (EC 2.5.1.6). Genes: metK (FB476_1913, A0A543KPM0)
  L-methionine + ATP + H2O = S-adenosyl-L-methionine + phosphate + diphosphate [RHEA:21080]

Pathway: S-adenosyl-L-methionine biosynthesis (amino-acid biosynthesis) in Ornithinimicrobium humiphilum.
